L-histidine biosynthesis in Luteimonas wenzhouensis

Class: Amino-acid biosynthesis. Proteins placed by automatic annotation (unreviewed entries).

Sub-pathway: L-histidine from 5-phospho-alpha-D-ribose 1-diphosphate
Step 1 of 9: ATP phosphoribosyltransferase (EC 2.4.2.17). Genes: hisG (FQY79_00215, A0A5C5U6N0)
  1-(5-phospho-beta-D-ribosyl)-ATP + diphosphate = 5-phospho-alpha-D-ribose 1-diphosphate + ATP [RHEA:18473]
Step 3 of 9: phosphoribosyl-AMP cyclohydrolase (EC 3.5.4.19); phosphoribosyl-ATP diphosphatase (EC 3.6.1.31). Genes: hisI (FQY79_00180, A0A5C5U6Z5)
  1-(5-phospho-beta-D-ribosyl)-5'-AMP + H2O = 1-(5-phospho-beta-D-ribosyl)-5-[(5-phospho-beta-D-ribosylamino)methylideneamino]imidazole-4-carboxamide [RHEA:20049]
  1-(5-phospho-beta-D-ribosyl)-ATP + H2O = 1-(5-phospho-beta-D-ribosyl)-5'-AMP + diphosphate + H(+) [RHEA:22828]
Step 4 of 9: 1-(5-phosphoribosyl)-5-[(5-phosphoribosylamino)methylideneamino]imidazole-4-carboxamide isomerase (EC 5.3.1.16). Genes: hisA (FQY79_00190, A0A5C5U785)
  1-(5-phospho-beta-D-ribosyl)-5-[(5-phospho-beta-D-ribosylamino)methylideneamino]imidazole-4-carboxamide = 5-[(5-phospho-1-deoxy-D-ribulos-1-ylimino)methylamino]-1-(5-phospho-beta-D-ribosyl)imidazole-4-carboxamide [RHEA:15469]
Step 5 of 9: imidazole glycerol-phosphate synthase (EC 4.3.2.10). Genes: hisF (FQY79_00185, A0A5C5U734)
  5-[(5-phospho-1-deoxy-D-ribulos-1-ylimino)methylamino]-1-(5-phospho-beta-D-ribosyl)imidazole-4-carboxamide + L-glutamine = D-erythro-1-(imidazol-4-yl)glycerol 3-phosphate + 5-amino-1-(5-phospho-beta-D-ribosyl)imidazole-4-carboxamide + L-glutamate + H(+) [RHEA:24793]
Step 5 of 9: imidazole glycerol-phosphate synthase (EC 4.3.2.10); glutaminase (EC 3.5.1.2). Genes: hisH (FQY79_00195, A0A5C5U898)
  5-[(5-phospho-1-deoxy-D-ribulos-1-ylimino)methylamino]-1-(5-phospho-beta-D-ribosyl)imidazole-4-carboxamide + L-glutamine = D-erythro-1-(imidazol-4-yl)glycerol 3-phosphate + 5-amino-1-(5-phospho-beta-D-ribosyl)imidazole-4-carboxamide + L-glutamate + H(+) [RHEA:24793]
  L-glutamine + H2O = L-glutamate + NH4(+) [RHEA:15889]
Step 6 of 9: imidazoleglycerol-phosphate dehydratase (EC 4.2.1.19); histidinol-phosphatase (EC 3.1.3.15). Genes: hisB (FQY79_00200, A0A5C5U5J1)
  D-erythro-1-(imidazol-4-yl)glycerol 3-phosphate = 3-(imidazol-4-yl)-2-oxopropyl phosphate + H2O [RHEA:11040]
  L-histidinol phosphate + H2O = L-histidinol + phosphate [RHEA:14465]
Step 7 of 9: histidinol-phosphate transaminase (EC 2.6.1.9). Genes: hisC (FQY79_00205, A0A5C5U803)
  L-histidinol phosphate + 2-oxoglutarate = 3-(imidazol-4-yl)-2-oxopropyl phosphate + L-glutamate [RHEA:23744]
Step 9 of 9: histidinol dehydrogenase (EC 1.1.1.23). Genes: hisD (FQY79_00210, A0A5C5U5G9)
  L-histidinol + 2 NAD(+) + H2O = L-histidine + 2 NADH + 3 H(+) [RHEA:20641]
